Asparagine biosynthesis in Basfia succiniciproducens JF4016

Genome GCF_011455875.1 (Gammaproteobacteria); 1 of 2 orthologous groups present.

- AsnA, Asparagine synthetase A (COG2502; EC 6.3.1.1): A4G13_RS09065 (WP_011199220.1, 330 aa)
Not found in this genome: AsnB (COG0367)
